MapMan bin: Chromatin organisation > nucleosome remodeling > other chromatin remodeling activities > SSO1653-like group > chromatin remodeling factor (ERCC6)
Species: Utricularia gibba
Database: MapMan bin assignment (PLAZA 5.0)
Identifier: 12.4.8.2.3
Parent bin: Chromatin organisation > nucleosome remodeling > other chromatin remodeling activities > SSO1653-like group

Genes assigned to this bin (3):
- unitig_26.g9608
- unitig_46.g18342
- unitig_62.g23165
